Galactose metabolism in Enterobacter cloacae ERR2221117
Subsystem of AGORA2 Enterobacter cloacae ERR2221117, a genome-scale metabolic model of Enterobacter cloacae ERR2221117, version 2.01. It holds 10 reactions and 12 genes.

- D-Galactonate → 2-Dehydro-3-deoxy-D-galactonate + H2O in the cytosol. galactonate dehydratase (EC 4.2.1.6), encoded by ERR2221117.contigs.RAST.CDS.3691.
- 2-Dehydro-3-deoxy-D-galactonate + ATP → 2-Dehydro-3-deoxy-D-galactonate 6-phosphate + ADP + H+ in the cytosol. 2-dehydro-3-deoxygalactonokinase (EC 2.7.1.58), encoded by ERR2221117.contigs.RAST.CDS.3693.
- 2-Dehydro-3-deoxy-D-galactonate 6-phosphate ⇌ Glyceraldehyde 3-phosphate + Pyruvate in the cytosol. 2-dehydro-3-deoxy-6-phosphogalactonate aldolase (EC 4.1.2.21), encoded by ERR2221117.contigs.RAST.CDS.3692.
- D-Tagatose 1,6-biphosphate ⇌ Dihydroxyacetone phosphate + Glyceraldehyde 3-phosphate in the cytosol. Tagatose-bisphosphate aldolase (EC 4.1.2.40), encoded by ERR2221117.contigs.RAST.CDS.1412.
- H2O + Lactose → D-Galactose + D-glucose in the cytosol. b-galactosidase (EC 3.2.1.23), encoded by ERR2221117.contigs.RAST.CDS.793.
- ATP + D-Galactose → ADP + D-galactopyranose 1-phosphate + H+ in the cytosol. Galactokinase (EC 2.7.1.6), encoded by ERR2221117.contigs.RAST.CDS.3080.
- D-galactopyranose 1-phosphate + H+ + UTP ⇌ Diphosphate + UDP-D-galactose(2-) in the cytosol. Galactose-1-Phosphate Uridylyltransferase (EC 2.7.7.10, 2.7.7.64), encoded by ERR2221117.contigs.RAST.CDS.3081.
- UDPglucose ⇌ UDP-D-galactose(2-) in the cytosol. UDPglucose 4-Epimerase (EC 5.1.3.2), encoded by ERR2221117.contigs.RAST.CDS.2535 or ERR2221117.contigs.RAST.CDS.2544 or ERR2221117.contigs.RAST.CDS.3082.
- D-galactopyranose 1-phosphate + UDPglucose ⇌ D-Glucose 1-phosphate + UDP-D-galactose(2-) in the cytosol. UDPglucose-Hexose-1-Phosphate Uridylyltransferase (EC 2.7.7.12), no gene assigned.
- D-Glucose 1-phosphate + H+ + UTP ⇌ Diphosphate + UDPglucose in the cytosol. UTP-Glucose-1-Phosphate Uridylyltransferase (EC 2.7.7.9), encoded by ERR2221117.contigs.RAST.CDS.1829 or ERR2221117.contigs.RAST.CDS.2536.

Genes: ERR2221117.contigs.RAST.CDS.3693, ERR2221117.contigs.RAST.CDS.3692, ERR2221117.contigs.RAST.CDS.3691, ERR2221117.contigs.RAST.CDS.3080, ERR2221117.contigs.RAST.CDS.3081, ERR2221117.contigs.RAST.CDS.1829, ERR2221117.contigs.RAST.CDS.2536, ERR2221117.contigs.RAST.CDS.793, ERR2221117.contigs.RAST.CDS.1412, ERR2221117.contigs.RAST.CDS.2535, ERR2221117.contigs.RAST.CDS.2544, ERR2221117.contigs.RAST.CDS.3082